Glycine and Serine Metabolism in Rhizobium larrymoorei ATCC 51759
Subsystem of EMBL GEMs Rhizobium larrymoorei ATCC 51759, a genome-scale metabolic model of Rhizobium larrymoorei ATCC 51759. It holds 10 reactions and 11 genes.
The model file names no subsystems; reactions are grouped by the subsystem or pathway that their identifiers have in BiGG, VMH, KEGG or MetaCyc, so a group may be only a fragment of its pathway.

1. D-serine dehydrogenase (DSERDHr)
   NADP+ + D-Serine <-> 2-Aminomalonate semialdehyde + H+ + NADPH  (cytosol)
   Genes: WP_027674755.1

2. L-serine dehydrogenase (LSERDHr), EC 1.1.1.276
   NADP+ + L-Serine <-> 2-Aminomalonate semialdehyde + H+ + NADPH  (cytosol)
   Genes: WP_027674755.1 or WP_027675611.1

3. Glycerate kinase (GLYCK2), EC 2.7.1.31
   ATP + (R)-Glycerate -> D-Glycerate 2-phosphate + ADP + H+  (cytosol)
   Genes: WP_027677242.1

4. Phosphoglycerate dehydrogenase (PGCD), EC 1.1.1.95
   3-Phospho-D-glycerate + NAD+ -> 3-Phosphohydroxypyruvate + H+ + NADH  (cytosol)
   Genes: WP_027676538.1 or WP_084631785.1

5. Phosphoserine transaminase (PSERT), EC 2.6.1.52
   3-Phosphohydroxypyruvate + L-Glutamate -> 2-Oxoglutarate + O-Phospho-L-serine  (cytosol)
   Genes: WP_027676537.1

6. Phosphoserine phosphatase (L-serine) (PSP_L), EC 3.1.3.3
   H2O + O-Phospho-L-serine -> Phosphate + L-Serine  (cytosol)
   Genes: WP_027676035.1

7. Glycine hydroxymethyltransferase, reversible (GHMT2r), EC 2.1.2.1
   L-Serine + 5,6,7,8-Tetrahydrofolate <-> Glycine + H2O + 5,10-Methylenetetrahydrofolate  (cytosol)
   Genes: WP_027676182.1

8. Glycine C-acetyltransferase (GLYAT), EC 2.3.1.37
   Acetyl-CoA + Glycine <-> L-2-Amino-3-oxobutanoate + CoA  (cytosol)

9. L-serine deaminase (SERD_L), EC 4.3.1.19
   L-Serine -> Ammonium + Pyruvate  (cytosol)
   Genes: WP_027673278.1 or WP_027673581.1 or WP_027676646.1

10. D-serine deaminase (SERD_D), EC 4.3.1.18
   D-Serine -> Ammonium + Pyruvate  (cytosol)
   Genes: WP_027673278.1